Phytohormone action > jasmonic acid
Beta vulgaris, MapMan bin assignment (PLAZA 5.0)

Identifier: 11.7
Parent bin: Phytohormone action
Child terms with annotated genes: Phytohormone action > jasmonic acid > biosynthesis (12); Phytohormone action > jasmonic acid > perception and signal transduction (2); Phytohormone action > jasmonic acid > conjugation and degradation (3)

Phytohormone action > jasmonic acid > biosynthesis (12):
EL10Ac6g15197, EL10Ac8g19104, EL10Ac1g00424, EL10Ac1g01994, EL10Ac3g06219, EL10Ac2g04608, EL10Ac6g13690, EL10Ac5g12342, EL10Ac4g10321, EL10Ac8g19101, EL10Ac9g21784, EL10Ac7g16422

Phytohormone action > jasmonic acid > perception and signal transduction (2):
EL10Ac2g04785, EL10Ac7g16441

Phytohormone action > jasmonic acid > conjugation and degradation (3):
EL10Ac1g00308, EL10Ac7g16948, EL10As4g23398
